Glycerol degradation via glycerol kinase pathway in Naasia lichenicola

Class: Polyol metabolism. Proteins placed by automatic annotation (unreviewed entries).

Sub-pathway: sn-glycerol 3-phosphate from glycerol
Step 1 of 1: glycerol kinase (EC 2.7.1.30). Genes: glpK (E6C64_03565, A0A4S4FRW4)
  glycerol + ATP = sn-glycerol 3-phosphate + ADP + H(+) [RHEA:21644]
